Lysine metabolism in Bacteroides plebeius M12 DSM 17135
Subsystem of AGORA2 Bacteroides plebeius M12 DSM 17135, a genome-scale metabolic model of Bacteroides plebeius M12 DSM 17135, version 2.01. It holds 8 reactions and 11 genes.

reaction | equation | compartment | EC | gene rule | PMID
4HTHDS: 4-hydroxy-tetrahydrodipicolinate synthase | L-Aspartate 4-semialdehyde + Pyruvate <=> 4-hydroxy-tetrahydrodipicolinate + H2O + H+ | cytosol | - | 484018.6.308.peg | -
4HTHDR: 4-hydroxy-tetrahydrodipicolinate reductase | 4-hydroxy-tetrahydrodipicolinate + H+ + NADH <=> H2O + NAD+ + 2,3,4,5-Tetrahydrodipicolinate | cytosol | - | 484018.6.926.peg | -
26DAPLLAT: L,L-diaminopimelate aminotransferase | LL-2,6-Diaminoheptanedioate + 2-Oxoglutarate <=> L-glutamate + H2O + H+ + 2,3,4,5-Tetrahydrodipicolinate | cytosol | 2.6.1.83 | 484018.6.peg.1938 or 484018.6.peg.2619 | -
DAPDA: N-acetyl-L,L-diaminopimelate deacetylase | H2O + N6-Acetyl-LL-2,6-diaminoheptanedioate <=> LL-2,6-Diaminoheptanedioate + Acetate | cytosol | 3.5.1.47 | 484018.6.1937_17.peg | -
DAPE: diaminopimelate epimerase | LL-2,6-Diaminoheptanedioate <=> meso-2,6-Diaminoheptanedioate | cytosol | 5.1.1.7 | 484018.6.3467.peg | -
DHDPS: dihydrodipicolinate synthase | L-Aspartate 4-semialdehyde + Pyruvate => 2,3-Dihydrodipicolinate + 2 H2O + H+ | cytosol | 4.3.3.7 | 484018.6.peg.308 or 484018.6.peg.841 | -
DHDPRy: dihydrodipicolinate reductase (NADPH) | 2,3-Dihydrodipicolinate + H+ + NADPH => NADP+ + 2,3,4,5-Tetrahydrodipicolinate | cytosol | 1.3.1.26 | 484018.6.peg.926 | -
L2A6ODs: L-2-Amino-6-oxopimelate conversion to 2,3,4,5-Tetrahydrodipicolinate (spontaneous) | L-2-Amino-6-oxopimelate => H2O + H+ + 2,3,4,5-Tetrahydrodipicolinate | cytosol | - | 484018.6.1938_12.peg or 484018.6.2619_12.peg | -